Fatty acid biosynthesis - Bifidobacterium eulemuris
KEGG pathway beu00061
Organism: Bifidobacterium eulemuris (Prokaryotes > Bacteria > Actinomycetota > Bifidobacterium)
Projected from a reference pathway through KEGG orthologs, so not all of it need apply to this organism.
Class: Metabolism > Lipid metabolism

Fatty acid biosynthesis, elongation (module M00083, complete in this genome):
Step 1: Acetyl-[acyl-carrier protein] + Malonyl-[acyl-carrier protein] => Acetoacetyl-[acp]. Acetyl-[acyl-carrier protein] + Malonyl-[acyl-carrier protein] <=> Acetoacetyl-[acp] + CO2 + Acyl-carrier protein (R04355, EC 2.3.1.-). Catalysed by fatty acid synthase, bacteria type: BE0216_08970.
Step 2: Acetoacetyl-[acp] <=> (3R)-3-Hydroxybutanoyl-[acyl-carrier protein]. (3R)-3-Hydroxybutanoyl-[acyl-carrier protein] + NADP+ <=> Acetoacetyl-[acp] + NADPH + H+ (R04533, EC 2.3.1.-). Catalysed by fatty acid synthase, bacteria type: BE0216_08970.
Step 3: (3R)-3-Hydroxybutanoyl-[acyl-carrier protein] <=> But-2-enoyl-[acyl-carrier protein]. (3R)-3-Hydroxybutanoyl-[acyl-carrier protein] <=> But-2-enoyl-[acyl-carrier protein] + H2O (R04428, EC 2.3.1.-). Catalysed by fatty acid synthase, bacteria type: BE0216_08970.
Step 4: But-2-enoyl-[acyl-carrier protein] <=> Butyryl-[acp]. Butyryl-[acp] + NAD+ <=> But-2-enoyl-[acyl-carrier protein] + NADH + H+ (R04429, EC 2.3.1.-). Catalysed by fatty acid synthase, bacteria type: BE0216_08970.
Step 5: Butyryl-[acp] + Malonyl-[acyl-carrier protein] => 3-Oxohexanoyl-[acp]. Butyryl-[acp] + Malonyl-[acyl-carrier protein] <=> 3-Oxohexanoyl-[acp] + CO2 + Acyl-carrier protein (R04952, EC 2.3.1.-). Catalysed by fatty acid synthase, bacteria type: BE0216_08970.
Step 6: 3-Oxohexanoyl-[acp] <=> (3R)-3-Hydroxyhexanoyl-[acyl-carrier protein]. (3R)-3-Hydroxyhexanoyl-[acyl-carrier protein] + NADP+ <=> 3-Oxohexanoyl-[acp] + NADPH + H+ (R04953, EC 2.3.1.-). Catalysed by fatty acid synthase, bacteria type: BE0216_08970.
Step 7: (3R)-3-Hydroxyhexanoyl-[acyl-carrier protein] <=> trans-Hex-2-enoyl-[acp]. (3R)-3-Hydroxyhexanoyl-[acyl-carrier protein] <=> trans-Hex-2-enoyl-[acp] + H2O (R04954, EC 2.3.1.-). Catalysed by fatty acid synthase, bacteria type: BE0216_08970.
Step 8: trans-Hex-2-enoyl-[acp] <=> Hexanoyl-[acp]. Hexanoyl-[acp] + NAD+ <=> trans-Hex-2-enoyl-[acp] + NADH + H+ (R04955, EC 2.3.1.-). Catalysed by fatty acid synthase, bacteria type: BE0216_08970.
Step 9: Hexanoyl-[acp] + Malonyl-[acyl-carrier protein] => 3-Oxooctanoyl-[acp]. Hexanoyl-[acp] + Malonyl-[acyl-carrier protein] <=> 3-Oxooctanoyl-[acp] + CO2 + Acyl-carrier protein (R04957, EC 2.3.1.-). Catalysed by fatty acid synthase, bacteria type: BE0216_08970.
Step 10: 3-Oxooctanoyl-[acp] <=> (3R)-3-Hydroxyoctanoyl-[acyl-carrier protein]. (3R)-3-Hydroxyoctanoyl-[acyl-carrier protein] + NADP+ <=> 3-Oxooctanoyl-[acp] + NADPH + H+ (R04536, EC 2.3.1.-). Catalysed by fatty acid synthase, bacteria type: BE0216_08970.
Step 11: (3R)-3-Hydroxyoctanoyl-[acyl-carrier protein] <=> trans-Oct-2-enoyl-[acp]. (3R)-3-Hydroxyoctanoyl-[acyl-carrier protein] <=> trans-Oct-2-enoyl-[acp] + H2O (R04537, EC 2.3.1.-). Catalysed by fatty acid synthase, bacteria type: BE0216_08970.
Step 12: trans-Oct-2-enoyl-[acp] <=> Octanoyl-[acp]. Octanoyl-[acp] + NAD+ <=> trans-Oct-2-enoyl-[acp] + NADH + H+ (R04958, EC 2.3.1.-). Catalysed by fatty acid synthase, bacteria type: BE0216_08970.
Step 13: Octanoyl-[acp] + Malonyl-[acyl-carrier protein] => 3-Oxodecanoyl-[acp]. Octanoyl-[acp] + Malonyl-[acyl-carrier protein] <=> 3-Oxodecanoyl-[acp] + CO2 + Acyl-carrier protein (R04960, EC 2.3.1.-). Catalysed by fatty acid synthase, bacteria type: BE0216_08970.
Step 14: 3-Oxodecanoyl-[acp] <=> (3R)-3-Hydroxydecanoyl-[acyl-carrier protein]. (3R)-3-Hydroxydecanoyl-[acyl-carrier protein] + NADP+ <=> 3-Oxodecanoyl-[acp] + NADPH (R04534, EC 2.3.1.-). Catalysed by fatty acid synthase, bacteria type: BE0216_08970.
Step 15: (3R)-3-Hydroxydecanoyl-[acyl-carrier protein] <=> trans-Dec-2-enoyl-[acp]. (3R)-3-Hydroxydecanoyl-[acyl-carrier protein] <=> trans-Dec-2-enoyl-[acp] + H2O (R04535, EC 2.3.1.-). Catalysed by fatty acid synthase, bacteria type: BE0216_08970.
Step 16: trans-Dec-2-enoyl-[acp] <=> Decanoyl-[acp]. Decanoyl-[acp] + NAD+ <=> trans-Dec-2-enoyl-[acp] + NADH + H+ (R04961, EC 2.3.1.-). Catalysed by fatty acid synthase, bacteria type: BE0216_08970.
Step 17: Decanoyl-[acp] + Malonyl-[acyl-carrier protein] => 3-Oxododecanoyl-[acp]. Decanoyl-[acp] + Malonyl-[acyl-carrier protein] <=> 3-Oxododecanoyl-[acp] + CO2 + Acyl-carrier protein (R04963, EC 2.3.1.-). Catalysed by fatty acid synthase, bacteria type: BE0216_08970.
Step 18: 3-Oxododecanoyl-[acp] <=> (3R)-3-Hydroxydodecanoyl-[acyl-carrier protein]. (3R)-3-Hydroxydodecanoyl-[acyl-carrier protein] + NADP+ <=> 3-Oxododecanoyl-[acp] + NADPH + H+ (R04964, EC 2.3.1.-). Catalysed by fatty acid synthase, bacteria type: BE0216_08970.
Step 19: (3R)-3-Hydroxydodecanoyl-[acyl-carrier protein] <=> trans-Dodec-2-enoyl-[acp]. (3R)-3-Hydroxydodecanoyl-[acyl-carrier protein] <=> trans-Dodec-2-enoyl-[acp] + H2O (R04965, EC 2.3.1.-). Catalysed by fatty acid synthase, bacteria type: BE0216_08970.
Step 20: trans-Dodec-2-enoyl-[acp] <=> Dodecanoyl-[acyl-carrier protein]. Dodecanoyl-[acyl-carrier protein] + NAD+ <=> trans-Dodec-2-enoyl-[acp] + NADH + H+ (R04724, EC 2.3.1.-). Catalysed by fatty acid synthase, bacteria type: BE0216_08970.
Step 21: Dodecanoyl-[acyl-carrier protein] + Malonyl-[acyl-carrier protein] => 3-Oxotetradecanoyl-[acp]. Dodecanoyl-[acyl-carrier protein] + Malonyl-[acyl-carrier protein] <=> 3-Oxotetradecanoyl-[acp] + CO2 + Acyl-carrier protein (R04726, EC 2.3.1.-). Catalysed by fatty acid synthase, bacteria type: BE0216_08970.
Step 22: 3-Oxotetradecanoyl-[acp] <=> (3R)-3-Hydroxytetradecanoyl-[acyl-carrier protein]. (3R)-3-Hydroxytetradecanoyl-[acyl-carrier protein] + NADP+ <=> 3-Oxotetradecanoyl-[acp] + NADPH + H+ (R04566, EC 2.3.1.-). Catalysed by fatty acid synthase, bacteria type: BE0216_08970.
Step 23: (3R)-3-Hydroxytetradecanoyl-[acyl-carrier protein] <=> trans-Tetradec-2-enoyl-[acp]. (3R)-3-Hydroxytetradecanoyl-[acyl-carrier protein] <=> trans-Tetradec-2-enoyl-[acp] + H2O (R04568, EC 2.3.1.-). Catalysed by fatty acid synthase, bacteria type: BE0216_08970.
Step 24: trans-Tetradec-2-enoyl-[acp] <=> Tetradecanoyl-[acp]. Tetradecanoyl-[acp] + NAD+ <=> trans-Tetradec-2-enoyl-[acp] + NADH + H+ (R04966, EC 2.3.1.-). Catalysed by fatty acid synthase, bacteria type: BE0216_08970.
Step 25: Tetradecanoyl-[acp] + Malonyl-[acyl-carrier protein] => 3-Oxohexadecanoyl-[acp]. Tetradecanoyl-[acp] + Malonyl-[acyl-carrier protein] <=> 3-Oxohexadecanoyl-[acp] + CO2 + Acyl-carrier protein (R04968, EC 2.3.1.-). Catalysed by fatty acid synthase, bacteria type: BE0216_08970.
Step 26: 3-Oxohexadecanoyl-[acp] <=> (3R)-3-Hydroxypalmitoyl-[acyl-carrier protein]. (3R)-3-Hydroxypalmitoyl-[acyl-carrier protein] + NADP+ <=> 3-Oxohexadecanoyl-[acp] + NADPH + H+ (R04543, EC 2.3.1.-). Catalysed by fatty acid synthase, bacteria type: BE0216_08970.
Step 27: (3R)-3-Hydroxypalmitoyl-[acyl-carrier protein] <=> trans-Hexadec-2-enoyl-[acp]. (3R)-3-Hydroxypalmitoyl-[acyl-carrier protein] <=> trans-Hexadec-2-enoyl-[acp] + H2O (R04544, EC 2.3.1.-). Catalysed by fatty acid synthase, bacteria type: BE0216_08970.
Step 28: trans-Hexadec-2-enoyl-[acp] <=> Hexadecanoyl-[acp]. Hexadecanoyl-[acp] + NAD+ <=> trans-Hexadec-2-enoyl-[acp] + NADH + H+ (R04969, EC 2.3.1.-). Catalysed by fatty acid synthase, bacteria type: BE0216_08970.

Fatty acid biosynthesis, initiation (module M00082, partly present):
Step 1: Acetyl-CoA <=> Malonyl-CoA. ATP + Acetyl-CoA + HCO3- <=> ADP + Orthophosphate + Malonyl-CoA (R00742, EC 6.4.1.2). Catalysed by acetyl-CoA/propionyl-CoA/long-chain acyl-CoA carboxylase, biotin carboxylase, biotin carboxyl carrier protein: BE0216_08960.
Step 2: Malonyl-CoA => Malonyl-[acyl-carrier protein]. Malonyl-CoA + Acyl-carrier protein <=> CoA + Malonyl-[acyl-carrier protein] (R01626, EC 2.3.1.-). Catalysed by fatty acid synthase, bacteria type: BE0216_08970.
Step 3: From the substrate of step 1: Acetyl-CoA => Acetyl-[acyl-carrier protein]. Acetyl-CoA + Acyl-carrier protein <=> CoA + Acetyl-[acyl-carrier protein] (R01624, EC 2.3.1.-). Catalysed by fatty acid synthase, bacteria type: BE0216_08970.
Step 4: Acetyl-[acyl-carrier protein] + Malonyl-[acyl-carrier protein] => Acetoacetyl-[acp]. Reaction R04355 (BE0216_08970), as in step 1 of module M00083.

Further reactions:
* Hexadecanoic acid => Palmitoyl-CoA. ATP + Hexadecanoic acid + CoA <=> AMP + Palmitoyl-CoA + Diphosphate (R01280, EC 6.2.1.3). Catalysed by long-chain-fatty-acid---CoA ligase: BE0216_01265, BE0216_02085, BE0216_02110, BE0216_09430.
* Hexadecanoyl-[acp] + Malonyl-[acyl-carrier protein] => 3-Oxostearoyl-[acp]. Hexadecanoyl-[acp] + Malonyl-[acyl-carrier protein] <=> 3-Oxostearoyl-[acp] + Acyl-carrier protein + CO2 (R07762, EC 2.3.1.-). Catalysed by fatty acid synthase, bacteria type: BE0216_08970.
* 3-Oxostearoyl-[acp] <=> (3R)-3-Hydroxyoctadecanoyl-[acyl-carrier protein]. 3-Oxostearoyl-[acp] + NADPH + H+ <=> (3R)-3-Hydroxyoctadecanoyl-[acyl-carrier protein] + NADP+ (R07763, EC 2.3.1.-). Catalysed by fatty acid synthase, bacteria type: BE0216_08970.
* (3R)-3-Hydroxyoctadecanoyl-[acyl-carrier protein] <=> (2E)-Octadecenoyl-[acp]. (3R)-3-Hydroxyoctadecanoyl-[acyl-carrier protein] <=> (2E)-Octadecenoyl-[acp] + H2O (R07764, EC 2.3.1.-). Catalysed by fatty acid synthase, bacteria type: BE0216_08970.
* (2E)-Octadecenoyl-[acp] <=> Octadecanoyl-[acyl-carrier protein]. (2E)-Octadecenoyl-[acp] + NADH + H+ <=> Octadecanoyl-[acyl-carrier protein] + NAD+ (R07765, EC 2.3.1.-). Catalysed by fatty acid synthase, bacteria type: BE0216_08970.
* Hexadecanoyl-[acp] => Palmitoyl-CoA. Hexadecanoyl-[acp] + CoA <=> Palmitoyl-CoA + Acyl-carrier protein (R10700, EC 2.3.1.-). Catalysed by fatty acid synthase, bacteria type: BE0216_08970.
* Long-chain fatty acid => Long-chain acyl-CoA. ATP + Long-chain fatty acid + CoA <=> AMP + Diphosphate + Long-chain acyl-CoA (R00390, EC 6.2.1.3). Catalysed by long-chain-fatty-acid---CoA ligase: BE0216_01265, BE0216_02085, BE0216_02110, BE0216_09430.
* Malonyl-CoA + Acetyl-CoA => Long-chain acyl-CoA. Acetyl-CoA + n Malonyl-CoA + n NADPH + n NADH + 2n H+ <=> Long-chain acyl-CoA + n CoA + n CO2 + n NADP+ + n NAD+ + n H2O (R12328, EC 2.3.1.-). Catalysed by fatty acid synthase, bacteria type: BE0216_08970.

Modules complete in this genome:
* beta-Oxidation, acyl-CoA synthesis (M00086)
* Fatty acid biosynthesis, elongation (M00083)
